Organism: Pseudocnuella soli 17J28-1, genome GCF_004347775.1 (Bacteroidota); 14 of 15 orthologous groups of one pathway present.

- AccA, Acetyl-CoA carboxylase alpha subunit (COG0825; EC 6.4.1.2): EPD17_RS16290 (WP_240040649.1, 314 aa)
- AccB, Biotin carboxyl carrier protein (COG0511): EPD17_RS16180 (WP_132055624.1, 163 aa)
- AccD, Acetyl-CoA carboxylase beta subunit (COG0777; EC 6.4.1.2): EPD17_RS11370 (WP_132054310.1, 304 aa)
- FabD, Malonyl CoA-acyl carrier protein transacylase (COG0331; EC 2.3.1.39): EPD17_RS17950 (WP_132055894.1, 296 aa)
- FabH, 3-oxoacyl-[acyl-carrier-protein] synthase III (COG0332; EC 2.3.1.41;EC 2.3.1.180): EPD17_RS17920 (WP_114234790.1, 331 aa)
- FabG, 3-oxoacyl-[acyl-carrier-protein] reductase (COG1028; EC 1.1.1.100): EPD17_RS02070 (WP_132051345.1, 252 aa), EPD17_RS02255 (WP_132051408.1, 286 aa), EPD17_RS02955 (WP_132051634.1, 251 aa), EPD17_RS03785 (WP_132051903.1, 263 aa), EPD17_RS04330 (WP_132052080.1, 258 aa), EPD17_RS05305 (WP_132052374.1, 292 aa), EPD17_RS06460 (WP_132052753.1, 254 aa), EPD17_RS09225 (WP_132053633.1, 264 aa), EPD17_RS09330 (WP_132053669.1, 256 aa), EPD17_RS09500 (WP_132053723.1, 332 aa), EPD17_RS09720 (WP_132053793.1, 706 aa), EPD17_RS10420 (WP_132053986.1, 249 aa), EPD17_RS15930 (WP_132055587.1, 246 aa), EPD17_RS18335 (WP_132055950.1, 286 aa)
- FabA, 3-hydroxymyristoyl/3-hydroxydecanoyl-[acyl carrier protein] dehydratase (COG0764; EC 4.2.1.59): EPD17_RS00260 (WP_132050783.1, 474 aa)
- FabI, Enoyl-[acyl-carrier-protein] reductase (COG0623; EC 1.3.1.9): EPD17_RS18550 (WP_132055975.1, 275 aa)
- FabB, 3-oxoacyl-[acyl-carrier-protein] synthase (COG0304; EC 2.3.1.41): EPD17_RS00350 (WP_132050809.1, 421 aa)
- PaaJ, Acetyl-CoA acetyltransferase (COG0183; EC 2.3.1.9): EPD17_RS07085 (WP_317126719.1, 400 aa), EPD17_RS12945 (WP_132054815.1, 391 aa), EPD17_RS19435 (WP_132056108.1, 402 aa)
- FadB, 3-hydroxyacyl-CoA dehydrogenase (COG1250; EC 1.1.1.35): EPD17_RS04820 (WP_132052240.1, 281 aa), EPD17_RS05405 (WP_132052404.1, 210 aa), EPD17_RS07345 (WP_132053035.1, 793 aa), EPD17_RS14935 (WP_132055422.1, 296 aa)
- CaiD, Enoyl-CoA hydratase/carnithine racemase (COG1024; EC 4.2.1.17;EC 4.2.1.149): EPD17_RS00195 (WP_132050763.1, 259 aa), EPD17_RS02195 (WP_132051388.1, 258 aa), EPD17_RS03040 (WP_132051668.1, 257 aa), EPD17_RS07345 (WP_132053035.1, 793 aa)
- CaiA, Acyl-CoA dehydrogenase (COG1960; EC 1.3.99.-): EPD17_RS04220 (WP_132052041.1, 593 aa), EPD17_RS06735 (WP_317126718.1, 370 aa), EPD17_RS12555 (WP_132054685.1, 392 aa), EPD17_RS12620 (WP_132054711.1, 384 aa)
- AcpP, Acyl carrier protein (COG0236): EPD17_RS00345 (WP_072835589.1, 78 aa)
Not found in this genome: AccC (COG0439)

Pathway or system: Fatty acids biosynthesis.
